Protein biosynthesis > cytosolic ribosome > large subunit (LSU) > LSU proteome component > RPL21 component
Arabidopsis thaliana, MapMan bin assignment (Mercator4 X4, Ensembl Plants 39)

Identifier: 17.1.1.1.21
Parent bin: Protein biosynthesis > cytosolic ribosome > large subunit (LSU) > LSU proteome component

Genes assigned to this bin (4):
- AT1G57860 (Translation protein SH3-like family protein)
- AT1G09690 (Translation protein SH3-like family protein)
- AT1G57660 (Translation protein SH3-like family protein)
- AT1G09590 (Translation protein SH3-like family protein)
